A KEGG organism pathway
Organism: Aquila chrysaetos chrysaetos (golden eagle) (Eukaryotes > Animals > Birds > Accipitriformes)
Projected from a reference pathway through KEGG orthologs, so not all of it need apply to this organism.

[Reactions]
  3-Methyl-2-oxobutanoic acid => L-Valine. L-Valine + 2-Oxoglutarate <=> 3-Methyl-2-oxobutanoic acid + L-Glutamate (R01214, EC 2.6.1.42). Catalysed by branched-chain amino acid aminotransferase: BCAT1 (115352566).
  (S)-3-Methyl-2-oxopentanoic acid => L-Isoleucine. L-Isoleucine + 2-Oxoglutarate <=> (S)-3-Methyl-2-oxopentanoic acid + L-Glutamate (R02199, EC 2.6.1.42). Catalysed by branched-chain amino acid aminotransferase: BCAT1.
  L-Threonine => 2-Oxobutanoate. L-Threonine <=> 2-Oxobutanoate + Ammonia (R00996, EC 4.3.1.19). Catalysed by threonine dehydratase: 115348043; L-serine/L-threonine ammonia-lyase: SDSL (115346327).
  L-Leucine <=> 4-Methyl-2-oxopentanoate. L-Leucine + 2-Oxoglutarate <=> 4-Methyl-2-oxopentanoate + L-Glutamate (R01090, EC 2.6.1.42). Catalysed by branched-chain amino acid aminotransferase: BCAT1.

Name of this pathway: Valine, leucine and isoleucine biosynthesis - Aquila chrysaetos chrysaetos (golden eagle)
KEGG pathway achc00290
Class: Metabolism > Amino acid metabolism
